Glycolysis/gluconeogenesis in Intestinimonas butyriciproducens ERR1022450
Subsystem of AGORA2 Intestinimonas butyriciproducens ERR1022450, a genome-scale metabolic model of Intestinimonas butyriciproducens ERR1022450, version 2.01. It holds 25 reactions and 23 genes.
Reactions are grouped by the subsystem they have in other AGORA2 strains.

1. alcohol dehydrogenase (ethanol), EC 1.1.1.1, 1.1.1.71
   Ethanol + Nicotinamide adenine dinucleotide <-> Acetaldehyde + proton + Nicotinamide adenine dinucleotide - reduced  (cytoplasm)
   Genes: ERR1022450.contigs.RAST.CDS.43 or ERR1022450.contigs.RAST.CDS.1070

2. Aldehyde Dehydrogenase (Acetaldehyde, NAD), EC 1.2.1.3, 1.2.1.5
   Acetaldehyde + Water + Nicotinamide adenine dinucleotide -> Acetate + 2 proton + Nicotinamide adenine dinucleotide - reduced  (cytoplasm)
   Genes: ERR1022450.contigs.RAST.CDS.1045

3. Acetyl Coenzyme A Synthetase, EC 6.2.1.1
   Acetate + ATP + Coenzyme A -> Acetyl-CoA + AMP + Diphosphate  (cytoplasm)

4. Enolase, EC 4.2.1.11
   D-Glycerate 2-phosphate <-> Water + Phosphoenolpyruvate  (cytoplasm)
   Genes: ERR1022450.contigs.RAST.CDS.1123

5. Pyruvate Kinase, EC 2.7.1.40
   ADP + proton + Phosphoenolpyruvate -> ATP + Pyruvate  (cytoplasm)
   Genes: ERR1022450.contigs.RAST.CDS.392

6. Pyruvate,phosphate dikinase., EC 2.7.9.1
   ATP + hydrogenphosphate + Pyruvate -> AMP + proton + Phosphoenolpyruvate + Diphosphate  (cytoplasm)
   Genes: ERR1022450.contigs.RAST.CDS.1187

7. aldose 1-epimerase (glucose), reversible, EC 5.1.3.3
   beta D-glucose <-> D-glucose  (cytoplasm)
   Genes: ERR1022450.contigs.RAST.CDS.780

8. Hexokinase (D-Glucose:ATP), EC 2.7.1.1, 2.7.1.2
   ATP + D-glucose -> ADP + D-Glucose 6-phosphate + proton  (cytoplasm)
   Genes: ERR1022450.contigs.RAST.CDS.789

9. alpha-D-Glucose 6-phosphate ketol-isomerase, EC 5.3.1.9
   D-Glucose 6-phosphate <-> beta-D-glucose 6-phosphate  (cytoplasm)
   Genes: ERR1022450.contigs.RAST.CDS.538

10. beta-D-Glucose 6-phosphate ketol-isomerase, EC 5.3.1.9
   beta-D-glucose 6-phosphate <-> D-Fructose 6-phosphate  (cytoplasm)
   Genes: ERR1022450.contigs.RAST.CDS.538

11. Phosphofructokinase, EC 2.7.1.11
   ATP + D-Fructose 6-phosphate -> ADP + D-Fructose 1,6-bisphosphate + proton  (cytoplasm)
   Genes: ERR1022450.contigs.RAST.CDS.3705 or ERR1022450.contigs.RAST.CDS.3706

12. Fructose-Bisphosphate Aldolase, EC 4.1.2.13
   D-Fructose 1,6-bisphosphate <-> Dihydroxyacetone phosphate + Glyceraldehyde 3-phosphate  (cytoplasm)
   Genes: ERR1022450.contigs.RAST.CDS.3704

13. Triose-Phosphate Isomerase, EC 5.3.1.1
   Dihydroxyacetone phosphate <-> Glyceraldehyde 3-phosphate  (cytoplasm)
   Genes: ERR1022450.contigs.RAST.CDS.1125 or ERR1022450.contigs.RAST.CDS.1126 or ERR1022450.contigs.RAST.CDS.2478

14. Glyceraldehyde-3-Phosphate Dehydrogenase, EC 1.2.1.12, 1.2.1.59
   Glyceraldehyde 3-phosphate + Nicotinamide adenine dinucleotide + hydrogenphosphate <-> 3-Phospho-D-glyceroyl phosphate + proton + Nicotinamide adenine dinucleotide - reduced  (cytoplasm)
   Genes: ERR1022450.contigs.RAST.CDS.2376

15. Phosphoglycerate Kinase, EC 2.7.2.3
   3-Phospho-D-glycerate + ATP <-> 3-Phospho-D-glyceroyl phosphate + ADP  (cytoplasm)
   Genes: ERR1022450.contigs.RAST.CDS.1127

16. Fructose-Bisphosphatase, EC 3.1.3.11
   D-Fructose 1,6-bisphosphate + Water -> D-Fructose 6-phosphate + hydrogenphosphate  (cytoplasm)
   Genes: ERR1022450.contigs.RAST.CDS.3231

17. Glucose-6-Phosphate Isomerase, EC 5.3.1.9
   D-Glucose 6-phosphate <-> D-Fructose 6-phosphate  (cytoplasm)
   Genes: ERR1022450.contigs.RAST.CDS.538

18. phosphoglucomutase, EC 5.4.2.2
   beta D-Glucose 1-phosphate <-> beta-D-glucose 6-phosphate  (cytoplasm)
   Genes: ERR1022450.contigs.RAST.CDS.260

19. Phosphoglucomutase, EC 5.4.2.2, 5.4.2.5, 5.4.2.8
   D-Glucose 1-phosphate <-> D-Glucose 6-phosphate  (cytoplasm)

20. glucose-1-phosphate adenylyltransferase, EC 2.7.7.27
   ATP + D-Glucose 1-phosphate + proton -> ADP alpha-D-glucoside(2-) + Diphosphate  (cytoplasm)
   Genes: ERR1022450.contigs.RAST.CDS.1000 and ERR1022450.contigs.RAST.CDS.999

21. ATPD-glucose 6-phosphotransferase, EC 2.7.1.1
   ATP + beta D-glucose -> ADP + beta-D-glucose 6-phosphate + proton  (cytoplasm)
   Genes: ERR1022450.contigs.RAST.CDS.789

22. pyruvate dehydrogenase (dihydrolipoamide dehydrogenase), EC 1.8.1.4
   dihydrolipoamide + Nicotinamide adenine dinucleotide -> proton + lipoamide + Nicotinamide adenine dinucleotide - reduced  (cytoplasm)
   Genes: ERR1022450.contigs.RAST.CDS.3098

23. Phosphofructokinase, EC 2.7.1.11
   ATP + D-Tagatose 6-phosphate -> ADP + proton + D-Tagatose 1,6-biphosphate  (cytoplasm)
   Genes: ERR1022450.contigs.RAST.CDS.3706 or ERR1022450.contigs.RAST.CDS.3705

24. Phosphoglycerate Mutase, EC 5.4.2.1, 5.4.2.11, 5.4.2.12
   D-Glycerate 2-phosphate <-> 3-Phospho-D-glycerate  (cytoplasm)
   Genes: ERR1022450.contigs.RAST.CDS.1124

25. D-Glyceraldehyde:NAD+ Oxidoreductase Ec:1.2.1.3
   D-Glyceraldehyde + Water + Nicotinamide adenine dinucleotide <-> D-glycerate + 2 proton + Nicotinamide adenine dinucleotide - reduced  (cytoplasm)
   Genes: ERR1022450.contigs.RAST.CDS.1045